Glycine cleavage in Saccharomonospora viridis DSM 43017

Genome GCF_000023865.1 (Actinomycetota); 5 of 5 orthologous groups present.

- GcvP1, Glycine cleavage system protein P (pyridoxal-binding), N-terminal domain (COG0403; EC 1.4.4.2): SVIR_RS06505 (WP_015785694.1, 969 aa)
- GcvP2, Glycine cleavage system protein P (pyridoxal-binding), C-terminal domain (COG1003; EC 1.4.4.2): SVIR_RS06505 (WP_015785694.1, 969 aa)
- GcvT, Glycine cleavage system protein T (aminomethyltransferase) (COG0404; EC 2.1.2.10): SVIR_RS05685 (WP_015785536.1, 466 aa), SVIR_RS06510 (WP_015785695.1, 370 aa), SVIR_RS09180 (WP_015786218.1, 925 aa), SVIR_RS09190 (WP_015786220.1, 819 aa), SVIR_RS14555 (WP_037307587.1, 359 aa), SVIR_RS16160 (WP_015787579.1, 450 aa)
- GcvH, Glycine cleavage system protein H (lipoate-binding) (COG0509): SVIR_RS06515 (WP_015785696.1, 127 aa)
- Lpd, Dihydrolipoyl dehydrogenase (COG1249; EC 1.8.1.4): SVIR_RS02815 (WP_012796075.1, 467 aa), SVIR_RS04915 (WP_012796494.1, 466 aa), SVIR_RS05120 (WP_012796535.1, 457 aa), SVIR_RS05370 (WP_015785473.1, 465 aa)
